Organism: Brassica napus
Source: MapMan bin assignment (PLAZA 5.0)

Genes assigned to this bin (514):
A01p04850 A01p06010 A01p07070 A01p08690 A01p10250 A01p11700 A01p14740 A01p15140 A01p20200 A01p21310 A01p25930 A01p31280 A01p31400 A01p31410 A01p33570 A01p36310 A01p36320 A01p36330 A01p38310 A01p41470 A02p04010 A02p06190 A02p06310 A02p07970 A02p09810
A02p20340 A02p21260 A02p21870 A02p23800 A02p27180 A02p37230 A02p37240 A02p37250 A02p37950 A02p39170 A02p43490 A02p44180 A03p01900 A03p03800 A03p05130 A03p06330 A03p10310 A03p10360 A03p12150 A03p14200 A03p24550 A03p24560 A03p26050 A03p26570 A03p26860
A03p29110 A03p31230 A03p31430 A03p34850 A03p35190 A03p35450 A03p35470 A03p35480 A03p36090 A03p39450 A03p39960 A03p43340 A03p44010 A03p51200 A03p52940 A03p52950 A03p54440 A03p54780 A03p56940 A03p61990 A03p63810 A04p00550 A04p00570 A04p01820 A04p01840
A04p01850 A04p03230 A04p03240 A04p03250 A04p03830 A04p03840 A04p03850 A04p03860 A04p03870 A04p04520 A04p08050 A04p10300 A04p10360 A04p12680 A04p18240 A04p21330 A04p22320 A04p25320 A04p25460 A04p27680 A04p33070 A04p33080 A04p33090 A04p33100 A04p33110
A04p33340 A04p33360 A04p35050 A05p04030 A05p04040 A05p04050 A05p04600 A05p04610 A05p04640 A05p04650 A05p06800 A05p12760 A05p12790 A05p16260 A05p16600 A05p19030 A05p19540 A05p19560 A05p19950 A05p23820 A05p32800 A05p33630 A05p33640 A05p36360 A05p39260
A05p40370 A05p40390 A05p40870 A05p42470 A05p43350 A06p01820 A06p04700 A06p05830 A06p07450 A06p10960 A06p13060 A06p18580 A06p18820 A06p20480 A06p20560 A06p27790 A06p38490 A06p38510 A06p41780 A06p42480 A06p46840 A06p46890 A06p48270 A07p02970 A07p06440
A07p07280 A07p07290 A07p07980 A07p08610 A07p11570 A07p18240 A07p20980 A07p21550 A07p22480 A07p23320 A07p23410 A07p23460 A07p24310 A07p24960 A07p25770 A07p26070 A07p26550 A07p27830 A07p32880 A07p36890 A08p00660 A08p02720 A08p06250 A08p09280 A08p10300
A08p11620 A08p12880 A08p13720 A08p14500 A08p15580 A08p18190 A08p19690 A08p24730 A08p25550 A08p25560 A08p27380 A08p28160 A08p29970 A08p33840 A08p34860 A08p36350 A08p37570 A09p08830 A09p10130 A09p10930 A09p12410 A09p17430 A09p18370 A09p18920 A09p36450
A09p38480 A09p39940 A09p48350 A09p48370 A09p48780 A09p49270 A09p50160 A09p50170 A09p50180 A09p50190 A09p52150 A09p52430 A09p52440 A09p53540 A09p54210 A09p54580 A09p54610 A09p54620 A09p60570 A09p64940 A09p68530 A09p68700 A10p00250 A10p01250 A10p01460
A10p01500 A10p04400 A10p11780 A10p12440 A10p13960 A10p15800 A10p16090 A10p19080 A10p19440 A10p19610 A10p21300 A10p22190 A10p31270 BNapus_Darmor_BZH_scaffold_38p01250 BNapus_Darmor_BZH_scaffold_38p01310 BNapus_Darmor_BZH_scaffold_38p01520 BNapus_Darmor_BZH_scaffold_38p01650 BNapus_Darmor_BZH_scaffold_78p00240 C01p05250 C01p06610 C01p07820 C01p10220 C01p12190 C01p13850 C01p13870
C01p18280 C01p18310 C01p18350 C01p19040 C01p25340 C01p26640 C01p28160 C01p32860 C01p39880 C01p39990 C01p40000 C01p41960 C01p41970 C01p42900 C01p46130 C01p46140 C01p48650 C02p03560 C02p03570 C02p08820 C02p10470 C02p10540 C02p13600 C02p16350 C02p33550
C02p35170 C02p37540 C02p38440 C02p43010 C02p56260 C02p56280 C02p57140 C02p58700 C02p59210 C02p63570 C02p64460 C03p02270 C03p04280 C03p05920 C03p07300 C03p11840 C03p11900 C03p14240 C03p16610 C03p29290 C03p29300 C03p31040 C03p31830 C03p32200 C03p35380
C03p38360 C03p38390 C03p38420 C03p42430 C03p42790 C03p43080 C03p43090 C03p43100 C03p43740 C03p47850 C03p48470 C03p53270 C03p54360 C03p54370 C03p60530 C03p66210 C03p71230 C03p71270 C03p71280 C03p72370 C03p75120 C03p75130 C03p75140 C03p75230 C03p76380
C03p81080 C03p82360 C03p83990 C03p87370 C03p88200 C03p89310 C03p90100 C03p90110 C03p90140 C03p92700 C04p03040 C04p04820 C04p04830 C04p05330 C04p05340 C04p05360 C04p05380 C04p07970 C04p07980 C04p16670 C04p16690 C04p21840 C04p24120 C04p25220 C04p27810
C04p30460 C04p30480 C04p32570 C04p32590 C04p32610 C04p33680 C04p34910 C04p34940 C04p35140 C04p35210 C04p35250 C04p35260 C04p35310 C04p35320 C04p35330 C04p36950 C04p37190 C04p37200 C04p41740 C04p43810 C04p43860 C04p46410 C04p53410 C04p57250 C04p58420
C04p62380 C04p62600 C04p70770 C04p70780 C04p70790 C04p70800 C04p70810 C04p71030 C04p71040 C04p71050 C04p72960 C05p01250 C05p01430 C05p01470 C05p04020 C05p07040 C05p08950 C05p12980 C05p15540 C05p15570 C05p24480 C05p28880 C05p33430 C05p49500 C05p50640
C05p50660 C05p54710 C05p59470 C05p59480 C05p59980 C05p62130 C05p63050 C06p02510 C06p07920 C06p13020 C06p13080 C06p13110 C06p13970 C06p17180 C06p17740 C06p20290 C06p21130 C06p22680 C06p24370 C06p24490 C06p24570 C06p25690 C06p25700 C06p26530 C06p26540
C06p27990 C06p28380 C06p28880 C06p28970 C06p39100 C06p44370 C07p09580 C07p11060 C07p11070 C07p12030 C07p13450 C07p17450 C07p19410 C07p27750 C07p27760 C07p27830 C07p34840 C07p35750 C07p39750 C07p39770 C07p49530 C07p49600 C07p52750 C07p53140 C07p55130
C07p59650 C07p61300 C08p00230 C08p02030 C08p02040 C08p02070 C08p02080 C08p12400 C08p13870 C08p19250 C08p23920 C08p30030 C08p30640 C08p30660 C08p31110 C08p31630 C08p32560 C08p32570 C08p32580 C08p32590 C08p32600 C08p32610 C08p32620 C08p32630 C08p32670
C08p34820 C08p35170 C08p35180 C08p36370 C08p37070 C08p37520 C08p48710 C08p53140 C08p53260 C09p10170 C09p10220 C09p10260 C09p10850 C09p12000 C09p12540 C09p12570 C09p12580 C09p12900 C09p14690 C09p21720 C09p22950 C09p23750 C09p30400 C09p32670 C09p44890
C09p45120 C09p45820 C09p48150 C09p48200 C09p50000 C09p50370 C09p52400 C09p55160 C09p55660 C09p55840 C09p58760 C09p60000 C09p65370 C09p71910

MapMan bin: Enzyme classification > EC_3 hydrolases > EC_3.2 glycosylase
Identifier: 50.3.2
Parent bin: Enzyme classification > EC_3 hydrolases
